Organism: Mus musculus
Source: Rat Genome Database disease ontology annotations
Evidence codes: ISO sequence orthology

Genes annotated directly (8):
- Bap1 (Brca1 associated protein 1): ISO from CTD PMID:25231345
- Hmga2 (high mobility group AT-hook 2): ISO PMID:7606786
- Kmt2a (lysine (K)-specific methyltransferase 2A): ISO from ClinVar PMID:25741868
- mt-Tk (tRNA lysine, mitochondrial): ISO from ClinVar PMID:12784281
- Pik3ca (phosphatidylinositol-4,5-bisphosphate 3-kinase catalytic subunit alpha): ISO from ClinVar PMID:15016963
- Pten (phosphatase and tensin homolog): ISO from CTD PMID:9286463
- Satb2 (special AT-rich sequence binding protein 2): ISO from ClinVar PMID:25741868
- Spred1 (sprouty protein with EVH-1 domain 1, related sequence): ISO from ClinVar PMID:17704776

Further genes annotated to more specific terms (4):
Gna11 Pik3r1 Plag1 Zdbf2

Disease: lipoma
A cell type benign neoplasm that is composed of lipocytes.
Identifier: DOID:3315
Synonyms: atypical lipoma; atypical lipomas; benign lipomatous tumor; benign tumor of adipose tissue; Fatty Tumor; Hibernoma
Parent terms: is a cell type benign neoplasm; is a connective tissue benign neoplasm; is a Adipose Tissue Neoplasms
Child terms with annotated genes: CLOVES syndrome (3); Nasopalpebral Lipoma Coloboma Syndrome (1); Lipoblastoma (1)
